Organism: Triticum timopheevii subsp. timopheevii

Inferred computationally, by protein orthology, from the curated rice pathway; names of forms and residue numbers follow that pathway's proteins.

Steps, following the curated links (steps without a link are placed after those that make their inputs):

1. L-Glu converts to NAcGlu
L-Glu + Ac-CoA -> NAcGlu + CoA-SH
Takes place in: plastid stroma
Enzyme or catalyst: Homologues of Aminoacid-N-acetyltransferase, L-glutamate N-acetyltransferase activity, acting on acetyl-CoA as donor (EC 2.3.1.1)
Where:
  L-Glu = L-glutamate(1-)
  Ac-CoA = acetyl-CoA(4-)
  NAcGlu = N-acetyl-L-glutamic acid
  CoA-SH = coenzyme A(4-)
  Homologues of Aminoacid-N-acetyltransferase = any of Tritim_EIv0.3_1419960, Tritim_EIv0.3_1558920
Next: step 2

2. Conversion of NAcGlu to N-acetylglutamyl phosphate
NAcGlu + ATP -> N-acetylglutamyl-phosphate + ADP
Takes place in: plastid stroma
Enzyme or catalyst: Homologues of acetylglutamate kinase, acetylglutamate kinase activity (EC 2.7.2.8)
Where:
  N-acetylglutamyl-phosphate = N-acetyl-L-gamma-glutamyl phosphate
  Homologues of acetylglutamate kinase = any of Tritim_EIv0.3_0640330, Tritim_EIv0.3_1219430, Tritim_EIv0.3_1530160, Tritim_EIv0.3_1155440, Tritim_EIv0.3_1327630, Tritim_EIv0.3_0541700
Next: step 3

3. Conversion of N-acetylglutamyl phosphate to N-acetyl-L-glutamate-5-semialdehyde
N-acetylglutamyl-phosphate + NADPH -> N-acetyl-L-glutamate 5-semialdehyde + NADP+ + Pi
Takes place in: plastid stroma
Enzyme or catalyst: Homologues of N-acetyl-gamma-glutamyl-phosphate reductase, N-acetyl-gamma-glutamyl-phosphate reductase (NADP+) activity (EC 1.2.1.38)
Where:
  N-acetyl-L-glutamate 5-semialdehyde = 2-acetamido-5-oxopentanoic acid
  Homologues of N-acetyl-gamma-glutamyl-phosphate reductase = any of Tritim_EIv0.3_0838820, Tritim_EIv0.3_0700150
Next: step 4

4. Conversion of L-Glu to N-acetyl-L-ornithine
L-Glu + N-acetyl-L-glutamate 5-semialdehyde -> N-acetyl-L-ornithine + 2OG
Takes place in: plastid stroma
Enzyme or catalyst: Homologues of acetylornithine transaminase, aspartate-semialdehyde dehydrogenase (NADP+) activity (EC 1.2.1.11)
Where:
  N-acetyl-L-ornithine = N(2)-acetyl-L-ornithine
  2OG = 2-oxoglutarate(2-)
  Homologues of acetylornithine transaminase = any of Tritim_EIv0.3_0017810, Tritim_EIv0.3_1185900, Tritim_EIv0.3_0017740
Next: step 5
Leads on, in another pathway, to: Synthesis of L-Ornithine catalyzed by deacetylase

5. Synthesis of L-Ornithine catalyzed by acetyltransferase
N-acetyl-L-ornithine + L-Glu -> L-Orn + NAcGlu
Takes place in: plastid stroma
Enzyme or catalyst: Homologues of Glutamate-N-acetyltransferase, L-glutamate N-acetyltransferase activity, acting on acetyl-L-ornithine as donor (EC 2.3.1.35)
Where:
  L-Orn = L-ornithinium(1+)
  Homologues of Glutamate-N-acetyltransferase = any of Tritim_EIv0.3_0872400, Tritim_EIv0.3_0737650
Next: step 6
Leads on, in another pathway, to: ornithine carbamoyltransferase; Conversion of L-Ornithine to L-citrulline; ornithine carbamoyltransferase (L-ornithine to L-citrulline)

6. Ornithine carbamoyltransferase
L-Orn + CAP -> L-Cit + Pi
Takes place in: plastid stroma
Where:
  CAP = carbamoyl phosphate
  L-Cit = L-citrulline zwitterion

7. Conversion of L-citrulline to L-argininosuccinate
L-Asp + L-Cit + ATP -> N-(L-Arginino)succinate + PPi + adenosine 5'-monophosphate
Takes place in: plastid stroma
Enzyme or catalyst: Homologues of argininosuccinate synthase, argininosuccinate synthase activity (EC 6.3.4.5)
Where:
  L-Asp = L-aspartate(1-)
  N-(L-Arginino)succinate = (N(omega)-L-arginino)succinate(1-)
  Homologues of argininosuccinate synthase = any of Tritim_EIv0.3_0141000, Tritim_EIv0.3_0058310
Follows, from another pathway: Conversion of L-Ornithine to L-citrulline

Participating genes (17): Tritim_EIv0.3_0017740, Tritim_EIv0.3_0017810, Tritim_EIv0.3_0058310, Tritim_EIv0.3_0141000, Tritim_EIv0.3_0541700, Tritim_EIv0.3_0640330, Tritim_EIv0.3_0700150, Tritim_EIv0.3_0737650, Tritim_EIv0.3_0838820, Tritim_EIv0.3_0872400, Tritim_EIv0.3_1155440, Tritim_EIv0.3_1185900, Tritim_EIv0.3_1219430, Tritim_EIv0.3_1327630, Tritim_EIv0.3_1419960, Tritim_EIv0.3_1530160, Tritim_EIv0.3_1558920

These steps make up the pathway: Arginine biosynthesis II (acetyl cycle)
Plant Reactome R-TTI-1119622; GO: obsolete L-arginine biosynthetic process via ornithine (GO:0042450)

Part of: Amino acid biosynthesis